# Steroid degradation - Thiothrix litoralis
KEGG pathway tlo00984
Organism: Thiothrix litoralis (Prokaryotes > Bacteria > other Gammaproteobacteria > Thiothrix)
Projected from a reference pathway through KEGG orthologs, so not all of it need apply to this organism.
Class: Metabolism > Xenobiotics biodegradation and metabolism

Reactions
* 3-[(3aS,4S,5R,7aS)-5-Hydroxy-7a-methyl-1-oxooctahydro-1H-inden-4-yl]-3-oxopropanoyl-CoA => Acetyl-CoA + (3aS,4S,5R,7aS)-5-Hydroxy-7a-methyl-1-oxooctahydro-1H-indene-4-carboxyl-CoA. 3-[(3aS,4S,5R,7aS)-5-Hydroxy-7a-methyl-1-oxooctahydro-1H-inden-4-yl]-3-oxopropanoyl-CoA + CoA <=> (3aS,4S,5R,7aS)-5-Hydroxy-7a-methyl-1-oxooctahydro-1H-indene-4-carboxyl-CoA + Acetyl-CoA (R13479, EC 2.3.1.16). Catalysed by acetyl-CoA acyltransferase: J9253_13375.
* 9-Carboxy-6-methyl-3,7-dioxononanoyl-CoA => Acetyl-CoA + 7-Carboxy-4-methyl-5-oxoheptanoyl-CoA. 9-Carboxy-6-methyl-3,7-dioxononanoyl-CoA + CoA <=> 7-Carboxy-4-methyl-5-oxoheptanoyl-CoA + Acetyl-CoA (R13483, EC 2.3.1.16). Catalysed by acetyl-CoA acyltransferase: J9253_13375.
* 3,24-Dioxocholest-4-en-26-oyl-CoA => Propanoyl-CoA + 3-Oxochol-4-en-24-oyl-CoA. 3,24-Dioxocholest-4-en-26-oyl-CoA + CoA <=> 3-Oxochol-4-en-24-oyl-CoA + Propanoyl-CoA (R13467, EC 2.3.1.16). Catalysed by acetyl-CoA acyltransferase: J9253_13375.
* 3,22-Dioxochol-4-en-24-oyl-CoA => Acetyl-CoA + 3-Oxopregnene-20-carboxyl-CoA. 3,22-Dioxochol-4-en-24-oyl-CoA + CoA <=> 3-Oxopregnene-20-carboxyl-CoA + Acetyl-CoA (R13471, EC 2.3.1.16). Catalysed by acetyl-CoA acyltransferase: J9253_13375.

Compounds on the reference map, across all species
Pyruvate; Acetyl-CoA; Succinyl-CoA; Propanoyl-CoA; Cholesterol; Androstenedione; Propanal; Testosterone; Cholest-4-en-3-one; 5alpha-Androstane-3,17-dione; Dehydroepiandrosterone; 3,4-Dihydroxy-9,10-secoandrosta-1,3,5(10)-triene-9,17-dione; 3-Hydroxy-5,9,17-trioxo-4,5:9,10-disecoandrosta-1(10),2-dien-4-oate; 4-Hydroxy-2-oxohexanoic acid; Epiandrosterone; 2-Hydroxy-cis-hex-2,4-dienoate; 9alpha-Hydroxyandrosta-1,4-diene-3,17-dione; 3-Hydroxy-9,10-secoandrosta-1,3,5(10)-triene-9,17-dione; Androsta-1,4-diene-3,17-dione; 3-[(3aS,4S,7aS)-7a-Methyl-1,5-dioxo-octahydro-1H-inden-4-yl]propanoate; 5-Androstene-3,17-dione; 3-[(3aS,4S,7aS)-7a-Methyl-1,5-dioxo-octahydro-1H-inden-4-yl]propanoyl-CoA; (25R)-3-Oxocholest-4-en-26-oate; (25S)-3-Oxocholest-4-en-26-oyl-CoA; Delta4-Dafachronic acid; 3-Oxochol-4-en-24-oyl-CoA; 3-[(3aS,4S,5R,7aS)-5-Hydroxy-7a-methyl-1-oxooctahydro-1H-inden-4-yl]propanoyl-CoA; (2E)-3-[(3aS,4S,5R,7aS)-5-Hydroxy-7a-methyl-1-oxooctahydro-1H-inden-4-yl]prop-2-enoyl-CoA; 3-[(3aS,4S,5R,7aS)-5-Hydroxy-7a-methyl-1-oxooctahydro-1H-inden-4-yl]-3-hydroxypropanoyl-CoA; 3-[(3aS,4S,5R,7aS)-5-Hydroxy-7a-methyl-1-oxooctahydro-1H-inden-4-yl]-3-oxopropanoyl-CoA; (3aS,4S,5R,7aS)-5-Hydroxy-7a-methyl-1-oxooctahydro-1H-indene-4-carboxyl-CoA; (7aS)-7a-Methyl-1,5-dioxo-2,3,5,6,7,7a-hexahydro-1H-indene-4-carboxyl-CoA; 3-Oxocholest-4,24-dien-26-oyl-CoA; (25R)-3-Oxocholest-4-en-26-oyl-CoA; 24-Hydroxy-3-oxocholest-4-en-26-oyl-CoA; 3,24-Dioxocholest-4-en-26-oyl-CoA; 3-Oxochol-4,22-dien-24-oyl-CoA; (22S)-Hydroxy-3-oxochol-4-en-24-oyl-CoA; 3,22-Dioxochol-4-en-24-oyl-CoA; 3-Oxopregnene-20-carboxyl-CoA; 3-Oxo-4,17-pregnadiene-20-carboxyl-CoA; 17-Hydroxy-3-oxo-4-pregnene-20-carboxyl-CoA; (3R)-2-(2-carboxyethyl)-3-methyl-6-oxocyclohex-1-ene-1-carboxyl-CoA; 9-Carboxy-6-methyl-3,7-dioxononanoyl-CoA; 7-Carboxy-4-methyl-5-oxoheptanoyl-CoA; (2E)-7-Carboxy-4-methyl-5-oxohept-2-enoyl-CoA; 7-Carboxy-3-hydroxy-4-methyl-5-oxoheptanoyl-CoA; 7-Carboxy-4-methyl-3,5-dioxoheptanoyl-CoA; 5-Carboxy-2-methyl-3-oxopentanoyl-CoA

Related pathways
* Glycolysis / Gluconeogenesis; Citrate cycle (TCA cycle); Propanoate metabolism
